# Sevir.5G141300 targets

Organism: Setaria viridis
Source: PlantRegMap
Method: promoter motif matches that lie in conserved elements or pass the FunTFBS conservation filter

Targets with a functional binding site (FunTFBS) (28):
Sevir.9G583400, Sevir.5G303500, Sevir.4G247400, Sevir.9G185200, Sevir.2G163500, Sevir.2G303000, Sevir.9G050700, Sevir.9G285700, Sevir.7G297300, Sevir.5G100100, Sevir.4G229900, Sevir.7G231700, Sevir.3G108400, Sevir.1G307800, Sevir.4G181000, Sevir.9G407600, Sevir.2G187200, Sevir.4G294500, Sevir.9G156700, Sevir.9G327400, Sevir.8G021400, Sevir.7G242700, Sevir.7G299800, Sevir.5G295700, Sevir.6G055900,
Sevir.3G049200, Sevir.5G414500, Sevir.9G260700

Targets with a motif in a conserved element (145):
Sevir.1G034500, Sevir.1G067600, Sevir.1G078100, Sevir.1G078200, Sevir.1G083100, Sevir.1G128900, Sevir.1G150200, Sevir.1G158300, Sevir.1G162400, Sevir.1G163700, Sevir.1G163800, Sevir.1G177200, Sevir.1G207800, Sevir.1G212700, Sevir.1G294200, Sevir.1G322000, Sevir.1G323600, Sevir.1G325700, Sevir.1G330000, Sevir.1G335300, Sevir.1G345700, Sevir.2G040900, Sevir.2G080900, Sevir.2G083000, Sevir.2G110000,
Sevir.2G137800, Sevir.2G161300, Sevir.2G185900, Sevir.2G221400, Sevir.2G234000, Sevir.2G246300, Sevir.2G255000, Sevir.2G267900, Sevir.2G279600, Sevir.2G279900, Sevir.2G298900, Sevir.2G364400, Sevir.2G434300, Sevir.2G443400, Sevir.2G447600, Sevir.3G007200, Sevir.3G007300, Sevir.3G011300, Sevir.3G066100, Sevir.3G075200, Sevir.3G077400, Sevir.3G087200, Sevir.3G155700, Sevir.3G166600, Sevir.3G178900,
Sevir.3G204100, Sevir.3G206100, Sevir.3G211600, Sevir.3G236300, Sevir.3G248000, Sevir.3G252800, Sevir.3G271800, Sevir.3G299300, Sevir.3G300000, Sevir.3G314900, Sevir.3G385000, Sevir.3G395800, Sevir.4G006500, Sevir.4G099800, Sevir.4G099900, Sevir.4G129000, Sevir.4G166900, Sevir.4G237900, Sevir.4G248700, Sevir.4G254900, Sevir.4G259600, Sevir.4G293600, Sevir.5G021000, Sevir.5G027900, Sevir.5G032600,
Sevir.5G081400, Sevir.5G087500, Sevir.5G103500, Sevir.5G120000, Sevir.5G124600, Sevir.5G190600, Sevir.5G298000, Sevir.5G325800, Sevir.5G341900, Sevir.5G342300, Sevir.5G342700, Sevir.5G371200, Sevir.5G411000, Sevir.5G471800, Sevir.5G476500, Sevir.6G015600, Sevir.6G099600, Sevir.6G120000, Sevir.6G162200, Sevir.6G197300, Sevir.6G206700, Sevir.6G213300, Sevir.7G004300, Sevir.7G011300, Sevir.7G056900,
Sevir.7G085000, Sevir.7G128500, Sevir.7G167000, Sevir.7G176000, Sevir.7G206500, Sevir.7G238100, Sevir.7G264400, Sevir.7G286600, Sevir.7G302000, Sevir.7G318300, Sevir.7G327800, Sevir.7G335400, Sevir.7G337800, Sevir.8G006400, Sevir.8G074800, Sevir.8G074900, Sevir.8G099500, Sevir.8G132900, Sevir.8G144500, Sevir.8G160500, Sevir.8G195900, Sevir.8G237600, Sevir.9G001100, Sevir.9G001200, Sevir.9G053400,
Sevir.9G064200, Sevir.9G094800, Sevir.9G151200, Sevir.9G182400, Sevir.9G210500, Sevir.9G214300, Sevir.9G222400, Sevir.9G236300, Sevir.9G243600, Sevir.9G306800, Sevir.9G319300, Sevir.9G348200, Sevir.9G381700, Sevir.9G382100, Sevir.9G417900, Sevir.9G418500, Sevir.9G483000, Sevir.9G517900, Sevir.9G536800, Sevir.9G559200
